# Chromatin organisation > histone chaperone activities > FACT histone chaperone complex > component SSRP

Organism: Triticum aestivum
Source: MapMan bin assignment (PLAZA 5.0)

Genes assigned to this bin (7):
LOC123115141, LOC123180720, LOC123060408, LOC123077475, LOC123060410, LOC123040911, LOC123068950

Identifier: 12.2.2.2
Parent bin: Chromatin organisation > histone chaperone activities > FACT histone chaperone complex
